MapMan bin: Nucleotide metabolism > purines > GMP biosynthesis > AMP deaminase activities > membrane-associated AMP deaminase (FAC1)
Species: Petunia axillaris
Database: MapMan bin assignment (PLAZA 5.0)
Identifier: 6.1.2.1.1
Parent bin: Nucleotide metabolism > purines > GMP biosynthesis > AMP deaminase activities

Genes assigned to this bin (3):
- Peaxi162Scf00209g00717
- Peaxi162Scf00009g01531
- Peaxi162Scf00890g00113
